A KEGG organism pathway
Organism: Oryx dammah (scimitar-horned oryx) (Eukaryotes > Animals > Mammals > Artiodactyla)
The steps and any description are KEGG's general ones. This genome's genes are matched to them by orthology.

Interactions and regulation (reference wiring, genes placed by orthology):
- Prostaglandin E2 activates PTGER2/PTGER4.
- PTGER2/PTGER4 activates 120869377 [GNAS]/120869379 [GNAS].
- 120869377 [GNAS]/120869379 [GNAS] activates ADCY1 group (ADCY1, ADCY2, ADCY3, ADCY4, ADCY5, ADCY7, ADCY8, ADCY9, 120858160 [ADCY6], 120861292 [ADCY6]).
- ADCY1 group activates 3',5'-Cyclic AMP.
- 3',5'-Cyclic AMP activates PRKACB/PRKACA.
- PRKACB/PRKACA activates TRPV1 by phosphorylation.
- PRKACB/PRKACA indirectly activates TRPV4.
- PRKACB/PRKACA indirectly inhibits TRPM8.
- Serotonin activates HTR2B/HTR2C/HTR2A.
- HTR2B/HTR2C/HTR2A activates GNAQ.
- GNAQ activates PLA2G4F group (PLA2G4F, PLA2G4E, PLA2G4B, PLA2G4D, PLA2G4A, PLA2G6) and PLCB2 group (PLCB2, PLCB4, PLCB1, PLCB3).
- PLA2G4F group activates Arachidonate.
- PLCB2 group activates D-myo-Inositol 1,4,5-trisphosphate and Diacylglycerol.
- D-myo-Inositol 1,4,5-trisphosphate activates ITPR1/ITPR2/ITPR3.
- Diacylglycerol activates PRKCE.
- PRKCE activates PPP1CB/PPP1CC/PPP1CA and TRPV1.
- PRKCE activates TRPA1 by phosphorylation.
- PPP1CB/PPP1CC/PPP1CA inhibits TRPM8 by dephosphorylation.
- KNG1 activates BDKRB1/BDKRB2.
- BDKRB1/BDKRB2 activates GNAQ.
- PLA2G4F group activates Arachidonate/(5Z,7E,9E,14Z,17Z)-Icosapentaenoate and Lysophospholipid.
- Arachidonate/(5Z,7E,9E,14Z,17Z)-Icosapentaenoate inhibits TRPM8.
- Lysophospholipid activates TRPM8.
- 5,6-EET/8,9-EET activates TRPV4.
- Diacylglycerol activates PRKCA group (PRKCA, PRKCB, PRKCG, PRKCD, PRKCE, PRKCH, PRKCQ).
- PRKCA group activates TRPV4 by phosphorylation.
- Histamine activates HRH1.
- HRH1 activates GNAQ.
- ATP activates P2RY2.
- P2RY2 activates GNAQ.
- Calcium cation activates PRKCE and TRPA1.
- 12(S)-HPETE activates TRPV1.
- H+ activates TRPV1 and ASIC1 group (ASIC1, ASIC2, ASIC3, ASIC4, ASIC5).
- Calcium cation activates TRPV1 and CALM2 group (CALM2, CALM1, CALM3, CALML6, 120852515 [CALM], 120853084 [CALM], 120858425 [CALM], 120860890 [CALM], 120869481 [CALM], 120879484 [CALM]).
- CALM2 group activates CAMK2D group (CAMK2D, CAMK2A, CAMK2G, CAMK2B).
- CAMK2D group activates TRPV1 by phosphorylation.
- Capsaicin activates TRPV1.
- 12(S)-HPETE/15(S)-HPETE/5(S)-HETE activates TRPV1.
- Phorbol activates TRPV4.
- IL1B activates IL1R1/IL1RAP.
- IL1R1/IL1RAP indirectly activates MAP2K3/MAP2K6.
- MAP2K3/MAP2K6 activates MAPK12 group (MAPK12, MAPK11, MAPK13, MAPK14, MAPK10, MAPK9, MAPK8).
- MAPK12 group indirectly activates TRPV1.
- Resiniferatoxin activates TRPV1.
- N-Arachidonyldopamine activates TRPV1.
- Anandamide activates TRPV1.
- Ethanol activates TRPV1.
- IGF1 activates TRPV2.
- (-)-Menthol activates TRPM8.
- Icilin activates TRPM8.
- 1,8-Cineole activates TRPM8.
- Cinnamaldehyde activates TRPA1.
- Allyl isothiocyanate activates TRPA1.
- Allicin activates TRPA1.
- NGF activates NTRK1.
- NTRK1 activates PLCG1/PLCG2 and PIK3CB group (PIK3CB, PIK3CA, PIK3CD, PIK3R2, PIK3R1, 120856226 [PIK3R1_2_3]).
- PIK3CB group activates PRKCD.
- PRKCD activates SRC.
- SRC activates TRPV1 by phosphorylation.
- TRPV1 indirectly activates TRPV1.
- PLCG1/PLCG2 activates Diacylglycerol and D-myo-Inositol 1,4,5-trisphosphate.
- PRKCE activates TRPV1 by phosphorylation.
- (+)-Camphor/(-)-Camphor activates TRPV3.
- 2-Aminoethyl diphenylborinate activates TRPV3.
- Icilin activates TRPA1.

Genes:
- ALOX12 (120866088): arachidonate 12-lipoxygenase [K00458; EC 1.13.11.31]
- 120866093: arachidonate 12-lipoxygenase [K00458; EC 1.13.11.31]
- PIK3CB (120857849): phosphatidylinositol 4,5-bisphosphate 3-kinase catalytic subunit beta isoform [K00922; EC 2.7.1.153]
- PIK3CA (120871400): phosphatidylinositol 4,5-bisphosphate 3-kinase catalytic subunit alpha isoform [K00922; EC 2.7.1.153]
- PIK3CD (120880186): phosphatidylinositol 4,5-bisphosphate 3-kinase catalytic subunit delta isoform isoform X1 [K00922; EC 2.7.1.153]
- PLCG1 (120869330): 1-phosphatidylinositol 4,5-bisphosphate phosphodiesterase gamma-1 isoform X1 [K01116; EC 3.1.4.11]
- CALM2 (120851742): calmodulin-2 [K02183]
- 120852515: calmodulin-like protein 4 isoform X1 [K02183]
- 120853084: calmodulin-1 [K02183]
- CALM1 (120853545): calmodulin-1 isoform X1 [K02183]
- 120858425: calmodulin-1-like [K02183]
- 120860890: calmodulin-like protein 4 isoform X1 [K02183]
- 120869481: calmodulin-like [K02183]
- CALM3 (120872248): calmodulin-3 [K02183]
- 120879484: calmodulin-1-like [K02183]
- CALML6 (120879826): LOW QUALITY PROTEIN: calmodulin-like protein 6 [K02183]
- NGF (120856034): beta-nerve growth factor [K02582]
- 120856226: phosphatidylinositol 3-kinase regulatory subunit gamma [K02649]
- PIK3R2 (120864210): phosphatidylinositol 3-kinase regulatory subunit beta isoform X1 [K02649]
- PIK3R1 (120879604): phosphatidylinositol 3-kinase regulatory subunit alpha isoform X1 [K02649]
- PRKCA (120866588): protein kinase C alpha type isoform X1 [K02677; EC 2.7.11.13]
- NTRK1 (120855667): high affinity nerve growth factor receptor [K03176; EC 2.7.10.1]
- KNG1 (120872422): kininogen-1 isoform X1 [K03898]
- BDKRB1 (120875299): B1 bradykinin receptor [K03915]
- BDKRB2 (120875298): B2 bradykinin receptor [K03916]
- HRH1 (120868129): histamine H1 receptor [K04149]
- HTR2B (120854266): 5-hydroxytryptamine receptor 2B isoform X1 [K04157]
- HTR2C (120881410): 5-hydroxytryptamine receptor 2C [K04157]
- HTR2A (120883032): 5-hydroxytryptamine receptor 2A [K04157]
- PTGER2 (120852556): prostaglandin E2 receptor EP2 subtype [K04259]
- PTGER4 (120879415): prostaglandin E2 receptor EP4 subtype [K04261]
- P2RY2 (120876746): P2Y purinoceptor 2 [K04269]
- PRKACB (120856949): cAMP-dependent protein kinase catalytic subunit beta isoform X1 [K04345; EC 2.7.11.11]
- PRKACA (120864090): cAMP-dependent protein kinase catalytic subunit alpha [K04345; EC 2.7.11.11]
- IL1R1 (120883612): interleukin-1 receptor type 1 [K04386]
- MAP2K3 (120867361): dual specificity mitogen-activated protein kinase kinase 3 [K04432; EC 2.7.12.2]
- MAP2K6 (120866612): dual specificity mitogen-activated protein kinase kinase 6 isoform X1 [K04433; EC 2.7.12.2]
- MAPK10 (120861535): mitogen-activated protein kinase 10 isoform X1 [K04440; EC 2.7.11.24]
- MAPK9 (120864358): mitogen-activated protein kinase 9 isoform X1 [K04440; EC 2.7.11.24]
- MAPK8 (120865345): mitogen-activated protein kinase 8 isoform X1 [K04440; EC 2.7.11.24]
- MAPK12 (120857807): mitogen-activated protein kinase 12 [K04441; EC 2.7.11.24]
- MAPK11 (120857808): mitogen-activated protein kinase 11 isoform X1 [K04441; EC 2.7.11.24]
- MAPK13 (120870210): mitogen-activated protein kinase 13 isoform X1 [K04441; EC 2.7.11.24]
- MAPK14 (120870211): mitogen-activated protein kinase 14 isoform X1 [K04441; EC 2.7.11.24]
- CAMK2D (120861703): calcium/calmodulin-dependent protein kinase type II subunit delta isoform X1 [K04515; EC 2.7.11.17]
- CAMK2A (120863412): calcium/calmodulin-dependent protein kinase type II subunit alpha isoform X1 [K04515; EC 2.7.11.17]
- CAMK2G (120865286): calcium/calmodulin-dependent protein kinase type II subunit gamma isoform X1 [K04515; EC 2.7.11.17]
- CAMK2B (120877497): calcium/calmodulin-dependent protein kinase type II subunit beta isoform X1 [K04515; EC 2.7.11.17]
- IL1B (120851459): interleukin-1 beta [K04519]
- 120869377: guanine nucleotide-binding protein G(s) subunit alpha isoforms XLas isoform X1 [K04632]
- 120869379: neuroendocrine secretory protein 55 [K04632]
- GNAQ (120875860): guanine nucleotide-binding protein G(q) subunit alpha [K04634]
- IL1RAP (120872697): interleukin-1 receptor accessory protein isoform X1 [K04723]
- ASIC2 (120866667): acid-sensing ion channel 2 [K04828]
- ASIC1 (120858177): acid-sensing ion channel 1 isoform X1 [K04829]
- ASIC3 (120877896): acid-sensing ion channel 3 isoform X1 [K04830]
- ASIC4 (120854331): acid-sensing ion channel 4 [K04831]
- ASIC5 (120871523): acid-sensing ion channel 5 [K04832]
- ITPR1 (120867669): inositol 1,4,5-trisphosphate receptor type 1 isoform X1 [K04958]
- ITPR2 (120858499): inositol 1,4,5-trisphosphate receptor type 2 [K04959]
- ITPR3 (120869823): inositol 1,4,5-trisphosphate receptor type 3 isoform X1 [K04960]
- TRPV2 (120867427): transient receptor potential cation channel subfamily V member 2 [K04971]
- TRPV3 (120866180): transient receptor potential cation channel subfamily V member 3 [K04972]
- TRPV4 (120871177): transient receptor potential cation channel subfamily V member 4 [K04973]
- TRPM8 (120856469): transient receptor potential cation channel subfamily M member 8 [K04983]
- TRPA1 (120879017): transient receptor potential cation channel subfamily A member 1 [K04984]
- TRPV1 (120866178): transient receptor potential cation channel subfamily V member 1 [K05222]
- IGF1 (120858659): insulin-like growth factor I isoform X1 [K05459]
- SRC (120868632): proto-oncogene tyrosine-protein kinase Src [K05704; EC 2.7.10.2]
- PLCB2 (120853216): 1-phosphatidylinositol 4,5-bisphosphate phosphodiesterase beta-2 isoform X1 [K05858; EC 3.1.4.11]
- PLCB4 (120869193): 1-phosphatidylinositol 4,5-bisphosphate phosphodiesterase beta-4 isoform X1 [K05858; EC 3.1.4.11]
- PLCB1 (120869195): 1-phosphatidylinositol 4,5-bisphosphate phosphodiesterase beta-1 isoform X1 [K05858; EC 3.1.4.11]
- PLCB3 (120874626): 1-phosphatidylinositol 4,5-bisphosphate phosphodiesterase beta-3 [K05858; EC 3.1.4.11]
- PLCG2 (120873247): 1-phosphatidylinositol 4,5-bisphosphate phosphodiesterase gamma-2 [K05859; EC 3.1.4.11]
- PRKCD (120868385): protein kinase C delta type isoform X1 [K06068; EC 2.7.11.13]
- PPP1CB (120851530): serine/threonine-protein phosphatase PP1-beta catalytic subunit [K06269; EC 3.1.3.16]
- PPP1CC (120871062): serine/threonine-protein phosphatase PP1-gamma catalytic subunit [K06269; EC 3.1.3.16]
- PPP1CA (120874772): serine/threonine-protein phosphatase PP1-alpha catalytic subunit [K06269; EC 3.1.3.16]
- 120873493: cytochrome P450 2C21-like [K07413; EC 1.14.14.1]
- 120873494: cytochrome P450 2C21-like [K07413; EC 1.14.14.1]
- 120873527: cytochrome P450 2C23-like [K07413; EC 1.14.14.1]
- 120873718: cytochrome P450 2C19-like [K07413; EC 1.14.14.1]
- 120873719: cytochrome P450 2C18-like [K07413; EC 1.14.14.1]
- 120873724: cytochrome P450 2C31-like [K07413; EC 1.14.14.1]
- 120856578: LOW QUALITY PROTEIN: cytochrome P450 2J2-like [K07418; EC 1.14.14.1, 1.14.14.73, 1.14.14.74, 1.14.14.75]
- 120857076: cytochrome P450 2J2-like [K07418; EC 1.14.14.1, 1.14.14.73, 1.14.14.74, 1.14.14.75]
- 120857077: cytochrome P450 2J2-like [K07418; EC 1.14.14.1, 1.14.14.73, 1.14.14.74, 1.14.14.75]
- 120857078: cytochrome P450 2J2-like [K07418; EC 1.14.14.1, 1.14.14.73, 1.14.14.74, 1.14.14.75]
- 120857079: cytochrome P450 2J2-like isoform X1 [K07418; EC 1.14.14.1, 1.14.14.73, 1.14.14.74, 1.14.14.75]
- ADCY1 (120877473): adenylate cyclase type 1 [K08041; EC 4.6.1.1]
- ADCY2 (120879368): adenylate cyclase type 2 [K08042; EC 4.6.1.1]
- ADCY3 (120851596): adenylate cyclase type 3 isoform X1 [K08043; EC 4.6.1.1]
- ADCY4 (120853482): adenylate cyclase type 4 [K08044; EC 4.6.1.1]
- ADCY5 (120870754): adenylate cyclase type 5 [K08045; EC 4.6.1.1]
- 120858160: adenylate cyclase 6 [K08046; EC 4.6.1.1]
- 120861292: adenylate cyclase 6 [K08046; EC 4.6.1.1]
- ADCY7 (120872811): adenylate cyclase type 7 isoform X1 [K08047; EC 4.6.1.1]
- ADCY8 (120878868): adenylate cyclase type 8 isoform X1 [K08048; EC 4.6.1.1]
- ADCY9 (120874335): adenylate cyclase type 9 [K08049; EC 4.6.1.1]
- PLA2G4F (120853166): cytosolic phospholipase A2 zeta isoform X1 [K16342; EC 3.1.1.4]
- PLA2G4E (120853167): cytosolic phospholipase A2 epsilon [K16342; EC 3.1.1.4]
- PLA2G4B (120853172): cytosolic phospholipase A2 beta isoform X1 [K16342; EC 3.1.1.4]
- PLA2G4D (120853656): cytosolic phospholipase A2 delta [K16342; EC 3.1.1.4]
- PLA2G4A (120880448): cytosolic phospholipase A2 [K16342; EC 3.1.1.4]
- PLA2G6 (120857629): 85/88 kDa calcium-independent phospholipase A2 isoform X1 [K16343; EC 3.1.1.4]
- PRKCE (120851733): protein kinase C epsilon type isoform X1 [K18050; EC 2.7.11.13]
- PRKCH (120852847): protein kinase C eta type isoform X1 [K18051; EC 2.7.11.13]
- PRKCQ (120869142): protein kinase C theta type [K18052; EC 2.7.11.13]
- PRKCB (120876193): protein kinase C beta type isoform X1 [K19662; EC 2.7.11.13]
- PRKCG (120871941): protein kinase C gamma type [K19663; EC 2.7.11.13]

Name of this pathway: Inflammatory mediator regulation of TRP channels - Oryx dammah (scimitar-horned oryx)
KEGG pathway oda04750
Class: Organismal Systems > Sensory system
